Glutathione metabolism in Ostreibacterium oceani

Class: Sulfur metabolism. Proteins placed by automatic annotation (unreviewed entries).

Member: gamma-glutamyltransferase (EC 2.3.2.2); glutathione gamma-glutamate hydrolase (EC 3.4.19.13). Genes: ggt (GCU85_05680, A0A6N7EXV4)
  an N-terminal (5-L-glutamyl)-[peptide] + an alpha-amino acid = 5-L-glutamyl amino acid + an N-terminal L-alpha-aminoacyl-[peptide] [RHEA:23904]
  an S-substituted glutathione + H2O = an S-substituted L-cysteinylglycine + L-glutamate [RHEA:59468]
  glutathione + H2O = L-cysteinylglycine + L-glutamate [RHEA:28807]
